Arginine and proline metabolism - Legionella cardiaca
KEGG pathway lcad00330
Organism: Legionella cardiaca (Prokaryotes > Bacteria > other Gammaproteobacteria > Legionella)
Genes are placed on KEGG's reference pathway by orthology. The organism may not use every step.
Only part of this genome's gene assignments is listed here.
Class: Metabolism > Amino acid metabolism

[Proline biosynthesis, glutamate => proline (module M00015, complete in this genome)]
1) L-Glutamate => L-Glutamyl 5-phosphate. ATP + L-Glutamate <=> ADP + L-Glutamyl 5-phosphate (R00239, EC 2.7.2.11). Catalysed by glutamate 5-kinase: proB (PXX05_04915).
2) L-Glutamyl 5-phosphate => L-Glutamate 5-semialdehyde. L-Glutamate 5-semialdehyde + Orthophosphate + NADP+ <=> L-Glutamyl 5-phosphate + NADPH + H+ (R03313, EC 1.2.1.41). Catalysed by glutamate-5-semialdehyde dehydrogenase: PXX05_04910.
3) L-Glutamate 5-semialdehyde <=> (S)-1-Pyrroline-5-carboxylate. L-Glutamate 5-semialdehyde <=> (S)-1-Pyrroline-5-carboxylate + H2O (R03314). Non-enzymatic.
4) (S)-1-Pyrroline-5-carboxylate <=> L-Proline. L-Proline + NADP+ <=> (S)-1-Pyrroline-5-carboxylate + NADPH + H+ (R01251, EC 1.5.1.2). Catalysed by pyrroline-5-carboxylate reductase: proC (PXX05_10505).

[Proline degradation, proline => glutamate (module M00970, complete in this genome)]
1) L-Proline => (S)-1-Pyrroline-5-carboxylate. L-Proline + Quinone <=> (S)-1-Pyrroline-5-carboxylate + Hydroquinone (R01253, EC 1.5.5.2). Catalysed by RHH-type transcriptional regulator, proline utilization regulon repressor / proline dehydrogenase / delta 1-pyrroline-5-carboxylate dehydrogenase: putA (PXX05_06790).
2) (S)-1-Pyrroline-5-carboxylate <=> L-Glutamate 5-semialdehyde. L-Glutamate 5-semialdehyde <=> (S)-1-Pyrroline-5-carboxylate + H2O (R03314). Non-enzymatic.
3) L-Glutamate 5-semialdehyde => L-Glutamate. L-Glutamate 5-semialdehyde + NADP+ + H2O <=> L-Glutamate + NADPH + H+ (R13148, EC 1.2.1.88). Catalysed by RHH-type transcriptional regulator, proline utilization regulon repressor / proline dehydrogenase / delta 1-pyrroline-5-carboxylate dehydrogenase: putA.

[Arginine succinyltransferase pathway, arginine => glutamate (module M00879, partly present)]
1) L-Arginine => N2-Succinyl-L-arginine. Succinyl-CoA + L-Arginine <=> CoA + N2-Succinyl-L-arginine (R00832, EC 2.3.1.109). Catalysed by arginine N-succinyltransferase: astA (PXX05_06830).
2) N2-Succinyl-L-arginine => N2-Succinyl-L-ornithine. N2-Succinyl-L-arginine + 2 H2O <=> N2-Succinyl-L-ornithine + CO2 + 2 Ammonia (R04189, EC 3.5.3.23). Catalysed by succinylarginine dihydrolase: astB (PXX05_06840).
3) N2-Succinyl-L-ornithine => N-Succinyl-L-glutamate 5-semialdehyde. Reaction R04217.
4) N-Succinyl-L-glutamate 5-semialdehyde => N-Succinyl-L-glutamate. N-Succinyl-L-glutamate 5-semialdehyde + NAD+ + H2O <=> N-Succinyl-L-glutamate + NADH + H+ (R05049, EC 1.2.1.71). Catalysed by succinylglutamic semialdehyde dehydrogenase: astD (PXX05_06835).
5) N-Succinyl-L-glutamate => L-Glutamate. Reaction R00411.

[Further reactions]
L-Arginine => Agmatine. L-Arginine <=> Agmatine + CO2 (R00566, EC 4.1.1.19). Catalysed by arginine decarboxylase: speA (PXX05_10045).
(S)-1-Pyrroline-5-carboxylate <=> L-Proline. L-Proline + NAD+ <=> (S)-1-Pyrroline-5-carboxylate + NADH + H+ (R01248, EC 1.5.1.2). Catalysed by pyrroline-5-carboxylate reductase: proC.
4-Guanidinobutanamide => 4-Guanidinobutanoate. 4-Guanidinobutanamide + H2O <=> 4-Guanidinobutanoate + Ammonia (R03180, EC 3.5.1.4). Catalysed by amidase: PXX05_01885, PXX05_14280.
Agmatine => N-Carbamoylputrescine. Agmatine + H2O <=> N-Carbamoylputrescine + Ammonia (R01416, EC 3.5.3.12). Catalysed by agmatine deiminase: PXX05_10050.
N-Carbamoylputrescine => Putrescine. N-Carbamoylputrescine + H2O <=> Putrescine + CO2 + Ammonia (R01152, EC 3.5.1.53). Catalysed by N-carbamoylputrescine amidase: PXX05_10040.
L-Glutamate 5-semialdehyde => L-Glutamate. L-Glutamate 5-semialdehyde + NAD+ + H2O <=> L-Glutamate + NADH + H+ (R00245, EC 1.2.1.88). Catalysed by RHH-type transcriptional regulator, proline utilization regulon repressor / proline dehydrogenase / delta 1-pyrroline-5-carboxylate dehydrogenase: putA.
(S)-1-Pyrroline-5-carboxylate => L-Glutamate. (S)-1-Pyrroline-5-carboxylate + NAD+ + 2 H2O <=> L-Glutamate + NADH + H+ (R00707, EC 1.2.1.88). Catalysed by RHH-type transcriptional regulator, proline utilization regulon repressor / proline dehydrogenase / delta 1-pyrroline-5-carboxylate dehydrogenase: putA.
L-1-Pyrroline-3-hydroxy-5-carboxylate => Hydroxyproline. Hydroxyproline + NAD+ <=> L-1-Pyrroline-3-hydroxy-5-carboxylate + NADH + H+ (R03291, EC 1.5.1.2). Catalysed by pyrroline-5-carboxylate reductase: proC.
L-1-Pyrroline-3-hydroxy-5-carboxylate => Hydroxyproline. Hydroxyproline + NADP+ <=> L-1-Pyrroline-3-hydroxy-5-carboxylate + NADPH + H+ (R03293, EC 1.5.1.2). Catalysed by pyrroline-5-carboxylate reductase: proC.
L-4-Hydroxyglutamate semialdehyde => L-erythro-4-Hydroxyglutamate. L-erythro-4-Hydroxyglutamate + NADH + H+ <=> L-4-Hydroxyglutamate semialdehyde + NAD+ + H2O (R05051, EC 1.2.1.88). Catalysed by RHH-type transcriptional regulator, proline utilization regulon repressor / proline dehydrogenase / delta 1-pyrroline-5-carboxylate dehydrogenase: putA.
L-erythro-4-Hydroxyglutamate => (4R)-4-Hydroxy-2-oxoglutarate. L-erythro-4-Hydroxyglutamate + 2-Oxoglutarate <=> (4R)-4-Hydroxy-2-oxoglutarate + L-Glutamate (R05052, EC 2.6.1.1). Catalysed by aspartate aminotransferase: PXX05_13410.
L-erythro-4-Hydroxyglutamate => (4R)-4-Hydroxy-2-oxoglutarate. D-Aspartate + (4R)-4-Hydroxy-2-oxoglutarate <=> Oxaloacetate + L-erythro-4-Hydroxyglutamate (R05053, EC 2.6.1.21). Catalysed by D-alanine transaminase: PXX05_05970.
L-1-Pyrroline-3-hydroxy-5-carboxylate => L-erythro-4-Hydroxyglutamate. L-1-Pyrroline-3-hydroxy-5-carboxylate + NAD+ + 2 H2O <=> L-erythro-4-Hydroxyglutamate + NADH + H+ (R04444, EC 1.2.1.88). Catalysed by RHH-type transcriptional regulator, proline utilization regulon repressor / proline dehydrogenase / delta 1-pyrroline-5-carboxylate dehydrogenase: putA.
L-1-Pyrroline-3-hydroxy-5-carboxylate => L-erythro-4-Hydroxyglutamate. L-1-Pyrroline-3-hydroxy-5-carboxylate + NADP+ + 2 H2O <=> L-erythro-4-Hydroxyglutamate + NADPH + H+ (R04445, EC 1.2.1.88). Catalysed by RHH-type transcriptional regulator, proline utilization regulon repressor / proline dehydrogenase / delta 1-pyrroline-5-carboxylate dehydrogenase: putA.
Peptide => L-Proline. Peptide + H2O <=> L-Proline + Peptide (R00135, EC 3.4.11.5). Catalysed by proline iminopeptidase: pip (PXX05_10130), PXX05_12810.

[Modules complete in this genome]
Proline biosynthesis, glutamate => proline (M00015)
Proline degradation, proline => glutamate (M00970)
